Carbohydrate metabolism > plastidial glycolysis > triosephosphate isomerase
Sorghum bicolor, MapMan bin assignment (PLAZA 5.0)

Identifier: 3.12.3
Parent bin: Carbohydrate metabolism > plastidial glycolysis

Genes assigned to this bin (1):
- LOC8063311 (triosephosphate isomerase, chloroplastic)
